# Fatty acid degradation - Acididesulfobacillus acetoxydans
KEGG pathway aacx00071
Organism: Acididesulfobacillus acetoxydans (Prokaryotes > Bacteria > Clostridia > Acididesulfobacillus)
Genes are placed on KEGG's reference pathway by orthology. The organism may not use every step.
Class: Metabolism > Lipid metabolism

Reactions
- (S)-3-Hydroxyhexadecanoyl-CoA <=> 3-Oxopalmitoyl-CoA. (S)-3-Hydroxyhexadecanoyl-CoA + NAD+ <=> 3-Oxopalmitoyl-CoA + NADH + H+ (R04737, EC 1.1.1.35). Catalysed by 3-hydroxyacyl-CoA dehydrogenase: DEACI_2298.
- 3-Oxopalmitoyl-CoA <=> Tetradecanoyl-CoA + Acetyl-CoA. Tetradecanoyl-CoA + Acetyl-CoA <=> CoA + 3-Oxopalmitoyl-CoA (R03991, EC 2.3.1.16). Catalysed by acetyl-CoA acyltransferase: DEACI_1776, DEACI_1943, DEACI_2299.
- (S)-3-Hydroxytetradecanoyl-CoA <=> 3-Oxotetradecanoyl-CoA. (S)-3-Hydroxytetradecanoyl-CoA + NAD+ <=> 3-Oxotetradecanoyl-CoA + NADH (R04739, EC 1.1.1.35). Catalysed by 3-hydroxyacyl-CoA dehydrogenase: DEACI_2298.
- 3-Oxotetradecanoyl-CoA <=> Lauroyl-CoA + Acetyl-CoA. Lauroyl-CoA + Acetyl-CoA <=> CoA + 3-Oxotetradecanoyl-CoA (R03858, EC 2.3.1.16). Catalysed by acetyl-CoA acyltransferase: DEACI_1776, DEACI_1943, DEACI_2299.
- (S)-3-Hydroxydodecanoyl-CoA <=> 3-Oxododecanoyl-CoA. (S)-3-Hydroxydodecanoyl-CoA + NAD+ <=> 3-Oxododecanoyl-CoA + NADH + H+ (R04741, EC 1.1.1.35). Catalysed by 3-hydroxyacyl-CoA dehydrogenase: DEACI_2298.
- 3-Oxododecanoyl-CoA <=> Decanoyl-CoA + Acetyl-CoA. Decanoyl-CoA + Acetyl-CoA <=> CoA + 3-Oxododecanoyl-CoA (R04742, EC 2.3.1.16). Catalysed by acetyl-CoA acyltransferase: DEACI_1776, DEACI_1943, DEACI_2299.
- (S)-Hydroxydecanoyl-CoA <=> 3-Oxodecanoyl-CoA. (S)-Hydroxydecanoyl-CoA + NAD+ <=> 3-Oxodecanoyl-CoA + NADH + H+ (R04743, EC 1.1.1.35). Catalysed by 3-hydroxyacyl-CoA dehydrogenase: DEACI_2298.
- 3-Oxodecanoyl-CoA <=> Octanoyl-CoA + Acetyl-CoA. Octanoyl-CoA + Acetyl-CoA <=> CoA + 3-Oxodecanoyl-CoA (R03778, EC 2.3.1.16). Catalysed by acetyl-CoA acyltransferase: DEACI_1776, DEACI_1943, DEACI_2299.
- (S)-3-Hydroxyoctanoyl-CoA <=> 3-Oxooctanoyl-CoA. (S)-3-Hydroxyoctanoyl-CoA + NAD+ <=> 3-Oxooctanoyl-CoA + NADH + H+ (R04745, EC 1.1.1.35). Catalysed by 3-hydroxyacyl-CoA dehydrogenase: DEACI_2298.
- 3-Oxooctanoyl-CoA <=> Hexanoyl-CoA + Acetyl-CoA. Hexanoyl-CoA + Acetyl-CoA <=> CoA + 3-Oxooctanoyl-CoA (R04747, EC 2.3.1.16). Catalysed by acetyl-CoA acyltransferase: DEACI_1776, DEACI_1943, DEACI_2299.
- Hexanoyl-CoA => trans-Hex-2-enoyl-CoA. Hexanoyl-CoA + FAD <=> trans-Hex-2-enoyl-CoA + FADH2 (R04751, EC 1.3.8.1). Catalysed by butyryl-CoA dehydrogenase: DEACI_1189.
- (S)-Hydroxyhexanoyl-CoA <=> 3-Oxohexanoyl-CoA. (S)-Hydroxyhexanoyl-CoA + NAD+ <=> 3-Oxohexanoyl-CoA + NADH + H+ (R04748, EC 1.1.1.35). Catalysed by 3-hydroxyacyl-CoA dehydrogenase: DEACI_2298.
- 3-Oxohexanoyl-CoA <=> Butanoyl-CoA + Acetyl-CoA. Acetyl-CoA + Butanoyl-CoA <=> CoA + 3-Oxohexanoyl-CoA (R01177, EC 2.3.1.16, 2.3.1.9). Catalysed by acetyl-CoA C-acetyltransferase: DEACI_1605, DEACI_1763, DEACI_1866, DEACI_3472, DEACI_1185, DEACI_1190, DEACI_1320; acetyl-CoA acyltransferase: DEACI_1776, DEACI_1943, DEACI_2299.
- Butanoyl-CoA => Crotonoyl-CoA. Butanoyl-CoA + FAD <=> FADH2 + Crotonoyl-CoA (R01175, EC 1.3.8.1). Catalysed by butyryl-CoA dehydrogenase: DEACI_1189.
- (S)-3-Hydroxybutanoyl-CoA <=> Acetoacetyl-CoA. (S)-3-Hydroxybutanoyl-CoA + NAD+ <=> Acetoacetyl-CoA + NADH + H+ (R01975, EC 1.1.1.35). Catalysed by 3-hydroxyacyl-CoA dehydrogenase: DEACI_2298.
- Acetoacetyl-CoA <=> Acetyl-CoA. 2 Acetyl-CoA <=> CoA + Acetoacetyl-CoA (R00238, EC 2.3.1.16, 2.3.1.9). Catalysed by acetyl-CoA C-acetyltransferase: DEACI_1605, DEACI_1763, DEACI_1866, DEACI_3472, DEACI_1185, DEACI_1190, DEACI_1320; acetyl-CoA acyltransferase: DEACI_1776, DEACI_1943, DEACI_2299.
- Hexadecanoic acid <=> Palmitoyl-CoA. ATP + Hexadecanoic acid + CoA <=> AMP + Palmitoyl-CoA + Diphosphate (R01280, EC 6.2.1.3). Catalysed by long-chain-fatty-acid---CoA ligase: DEACI_1789, DEACI_1854, DEACI_1873, DEACI_2301.
- Primary alcohol <=> Aldehyde. Primary alcohol + NAD+ <=> Aldehyde + NADH + H+ (R00623, EC 1.1.1.1). Catalysed by alcohol dehydrogenase: DEACI_1772; alcohol dehydrogenase: DEACI_0773.
- Aldehyde <=> Fatty acid. Aldehyde + NAD+ + H2O <=> Fatty acid + NADH + H+ (R00631, EC 1.2.1.3). Catalysed by aldehyde dehydrogenase (NAD+): DEACI_0771.

Modules complete in this genome
- beta-Oxidation, acyl-CoA synthesis (M00086)
